External stimuli response > pathogen > defense mechanisms > pathogen polygalacturonase inhibitor (PGIP)
Brachypodium distachyon, MapMan bin assignment (PLAZA 5.0)

Identifier: 26.9.3.4
Parent bin: External stimuli response > pathogen > defense mechanisms

Genes assigned to this bin (5):
- LOC100827147 (polygalacturonase inhibitor)
- LOC100827530 (polygalacturonase inhibitor 1)
- LOC100836928 (polygalacturonase inhibitor 1)
- LOC100838179 (polygalacturonase inhibitor)
- LOC112268880 (polygalacturonase inhibitor 1-like)
